Tetracycline biosynthesis in Rhodococcus opacus (strain B4)
Subsystem of Path2Models BMID000000141993, a genome-scale metabolic model of Rhodococcus opacus (strain B4). It holds 1 reaction and 8 genes.
The model assigns no subsystems; reactions are grouped by the KEGG pathway of their KEGG reaction, so a group may be only a fragment of its pathway. Arrows are two-way because the pipeline did not curate directions.

1. Acetyl-CoA:carbon-dioxide ligase (ADP-forming) (MNXR358_i), EC 6.4.1.2
   H(+) + malonyl-CoA(5-) + ADP + phosphate <=> acetyl-CoA(4-) + ATP + bicarbonate  (intracellular)
   Genes: ROP_26590 or ROP_29700 or ROP_29710 or ROP_50730 or ROP_31190 or ROP_35620 or ROP_61530 or ROP_63450